Organism: Acinetobacter vivianii. Proteins placed by automatic annotation (unreviewed entries).

Sub-pathway: D-ribose 5-phosphate from D-ribulose 5-phosphate (non-oxidative stage)
Step 1 of 1: ribose-5-phosphate isomerase (EC 5.3.1.6). Genes: rpiA (F892_01924, N8W4A9)
  aldehydo-D-ribose 5-phosphate = D-ribulose 5-phosphate [RHEA:14657]

Sub-pathway: D-glyceraldehyde 3-phosphate and beta-D-fructose 6-phosphate from D-ribose 5-phosphate and D-xylulose 5-phosphate (non-oxidative stage)
Step 2 of 3: transaldolase (EC 2.2.1.2). Genes: F892_01311 (N9PWQ8)
  D-sedoheptulose 7-phosphate + D-glyceraldehyde 3-phosphate = D-erythrose 4-phosphate + beta-D-fructose 6-phosphate [RHEA:17053]

Pathway: pentose phosphate pathway (carbohydrate degradation) in Acinetobacter vivianii.
